Clostridioides difficile DSM 29627
==================================

Carbohydrate-active enzymes of this genome, by CAZy family (locus or protein name [GenBank protein]).
Taxonomy ID: 1496
Lineage: cellular organisms; Bacteria; Bacillati; Bacillota; Clostridia; Peptostreptococcales; Peptostreptococcaceae; Clostridioides
Glycoside Hydrolases (GH) in 44 proteins; GlycosylTransferases (GT) in 25 proteins; Carbohydrate Esterases (CE) in 11 proteins; Carbohydrate-Binding Modules (CBM) in 6 proteins

GH1
  CDIF29627_03210 (AscB) [AXU47635.1]
  CDIF29627_00475 (BglA) [AXU44984.1]
  CDIF29627_03264 (Acsb3) [AXU47688.1]
  CDIF29627_00952 [AXU45442.1]
  CDIF29627_03226 (Bgla1) [AXU47651.1]
  CDIF29627_03246 (Bgla2) [AXU47670.1]
  CDIF29627_03270 (Bgla3) [AXU47694.1]
  CDIF29627_03258 (Ascb2) [AXU47682.1]
GH4
  CDIF29627_03066 (CelF) [AXU47494.1]
  CDIF29627_01001 [AXU45491.1]
  CDIF29627_03184 (GlvA) [AXU47609.1]
  CDIF29627_01400 (GlvG) [AXU45881.1]
  CDIF29627_02664 [AXU47105.1]
GH5
  CDIF29627_00094 [AXU44659.1]
  CDIF29627_02711 [AXU47150.1]
GH13
  CDIF29627_03222 (TreA) [AXU47647.1]
  CDIF29627_01023 [AXU45513.1]
  CDIF29627_00572 (MalL) [AXU45077.1]
  CDIF29627_00764 [AXU45263.1]
GH18
  CDIF29627_01504 [AXU45984.1]
GH23
  CDIF29627_01183 [AXU45666.1]
  CDIF29627_00337 [AXU44851.1]
GH31
  CDIF29627_03195 [AXU47620.1]
GH32
  CDIF29627_01968 (SacA) [AXU46431.1]
GH38
  CDIF29627_00763 [AXU45262.1]
  CDIF29627_03216 [AXU47641.1]
  CDIF29627_02734 [AXU47173.1]
  CDIF29627_03138 [AXU47563.1]
GH43+CBM91
  CDIF29627_00095 [AXU44660.1]
GH65
  CDIF29627_02331 (MapA) [AXU46783.1]
  CDIF29627_03263 [AXU47687.1]
GH73
  CDIF29627_01100 [AXU45589.1]
  CDIF29627_01367 (AcD) [AXU45848.1]
  CDIF29627_02330 [AXU46782.1]
  CDIF29627_01691 [AXU46168.1]
GH78
  CDIF29627_02060 [AXU46522.1]
GH113
  CDIF29627_01098 [AXU45587.1]
GH123
  CDIF29627_02712 [AXU47151.1]
GH170
  CDIF29627_03172 [AXU47597.1]
  CDIF29627_03873 [AXU48281.1]
GH190
  CDIF29627_00655 (SleC) [AXU45157.1]
GHnc
  CDIF29627_02336 [AXU46788.1]
GT1
  CDIF29627_03250 [AXU47674.1]
GT2
  CDIF29627_02950 [AXU47381.1]
  CDIF29627_02710 [AXU47149.1]
  CDIF29627_02952 [AXU47383.1]
  CDIF29627_01270 [AXU45752.1]
  CDIF29627_03580 [AXU47998.1]
  CDIF29627_00351 [AXU44865.1]
  CDIF29627_02949 [AXU47380.1]
  CDIF29627_01096 [AXU45585.1]
  CDIF29627_02948 (TuaG) [AXU47379.1]
GT4
  CDIF29627_00977 [AXU45467.1]
  CDIF29627_02946 [AXU47377.1]
GT5
  CDIF29627_01021 (GlgA) [AXU45511.1]
GT28
  CDIF29627_02818 (MurG) [AXU47255.1]
  CDIF29627_01406 [AXU45887.1]
  CDIF29627_00034 [AXU44645.1]
  CDIF29627_02901 [AXU47332.1]
GT32
  CDIF29627_02954 [AXU47385.1]
GT35
  CDIF29627_01022 (GlgP) [AXU45512.1]
GT44
  CDIF29627_00783 (TcdB) [AXU45282.1]
GT51
  CDIF29627_00921 [AXU45411.1]
  CDIF29627_02540 [AXU46984.1]
GT119
  CDIF29627_02819 (FtsW) [AXU47256.1]
  CDIF29627_01205 (MrdB) [AXU45688.1]
GT125
  CDIF29627_02953 [AXU47384.1]
CE4
  CDIF29627_02900 [AXU47331.1]
  CDIF29627_01630 [AXU46108.1]
  CDIF29627_03503 [AXU47923.1]
  CDIF29627_03493 [AXU47914.1]
  CDIF29627_02895 [AXU47326.1]
  CDIF29627_01501 [AXU45981.1]
  CDIF29627_02764 [AXU47203.1]
  CDIF29627_01515 [AXU45995.1]
  CDIF29627_01595 [AXU46073.1]
CE9
  CDIF29627_01075 (NagA) [AXU45564.1]
  CDIF29627_03669 (AgaA) [AXU48082.1]
CBM34+GH13
  CDIF29627_02333 [AXU46785.1]
CBM48+GH13
  CDIF29627_02691 (GbeA) [AXU47130.1]
CBM50
  CDIF29627_03791 [AXU48199.1]
  CDIF29627_03333 [AXU47757.1]
  CDIF29627_01690 [AXU46167.1]